# Base excision repair - Solea senegalensis (Senegalese sole)
KEGG pathway ssen03410
Organism: Solea senegalensis (Senegalese sole) (Eukaryotes > Animals > Fishes > other Teleostei)
Derived from the reference map by orthology, which does not show that the pathway is active here.
Class: Genetic Information Processing > Replication and repair

Base excision repair (BER) is the predominant DNA damage repair pathway for the processing of small base lesions, derived from oxidation and alkylation damages. BER is normally defined as DNA repair initiated by lesion-specific DNA glycosylases and completed by either of the two sub-pathways: short-patch BER where only one nucleotide is replaced and long-patch BER where 2-13 nucleotides are replaced. Each sub-pathway of BER relies on the formation of protein complexes that assemble at the site of the DNA lesion and facilitate repair in a coordinated fashion. This process of complex formation appears to provide an increase in specificity and efficiency to the BER pathway, thereby facilitating the maintenance of genome integrity by preventing the accumulation of highly toxic repair intermediates.

Genes:
* pole (122769845): DNA polymerase epsilon subunit 1 [K02324; EC 2.7.7.7]
* pole2 (122782992): DNA polymerase epsilon subunit 2 [K02325; EC 2.7.7.7]
* pole3 (122772197): DNA polymerase epsilon subunit 3 [K02326; EC 2.7.7.7]
* pold1 (122785919): DNA polymerase delta catalytic subunit [K02327; EC 2.7.7.7]
* pold2 (122769736): DNA polymerase delta subunit 2 [K02328]
* polb (122770180): DNA polymerase beta [K02330; EC 2.7.7.7, 4.2.99.-]
* polg (122775701): DNA polymerase gamma 1 [K02332; EC 2.7.7.7]
* polg2 (122771034): DNA polymerase gamma 2 [K02333]
* pold3 (122768456): DNA polymerase delta subunit 3 isoform X1 [K03504]
* pold4 (122770904): DNA polymerase delta subunit 4 [K03505]
* pole4 (122760872): DNA polymerase epsilon subunit 4 [K03506; EC 2.7.7.7]
* poll (122771543): DNA polymerase lambda [K03512; EC 2.7.7.7, 4.2.99.-]
* unga (122769610): uracil-DNA glycosylase [K03648; EC 3.2.2.27]
* mpg (122785716): DNA-3-methyladenine glycosylase [K03652; EC 3.2.2.21]
* ogg1 (122776677): N-glycosylase/DNA lyase [K03660; EC 3.2.2.-, 4.2.99.18]
* fen1 (122774749): flap endonuclease 1 [K04799; EC 3.1.-.-]
* zgc:110269 (122777191): probable flap endonuclease 1 homolog [K04799; EC 3.1.-.-]
* pcna (122768950): proliferating cell nuclear antigen [K04802]
* 122759226: poly(ADP-ribose) glycohydrolase [K07759; EC 3.2.1.143]
* parga (122782334): poly(ADP-ribose) glycohydrolase [K07759; EC 3.2.1.143]
* 122772937: bifunctional polynucleotide phosphatase/kinase [K08073; EC 3.1.3.32, 2.7.1.78]
* neil1 (122775723): endonuclease VIII-like 1 [K10567; EC 3.2.2.-, 4.2.99.18]
* neil3 (122778357): endonuclease VIII-like 3 [K10569; EC 3.2.2.-, 4.2.99.18]
* lig1 (122774987): DNA ligase 1 [K10747; EC 6.5.1.1, 6.5.1.6, 6.5.1.7]
* rfc1 (122771479): replication factor C subunit 1 [K10754]
* rfc2 (122777681): replication factor C subunit 2/4 [K10755]
* rfc4 (122780553): replication factor C subunit 2/4 [K10755]
* rfc5 (122770092): replication factor C subunit 3/5 [K10756]
* rfc3 (122779378): replication factor C subunit 3/5 [K10756]
* si:ch211-141o9.10 (122758970): AP endonuclease 1 [K10771; EC 3.1.11.2]
* 122759818: AP endonuclease 1 [K10771; EC 3.1.11.2]
* apex1 (122766906): AP endonuclease 1 [K10771; EC 3.1.11.2]
* nthl1 (122770775): endonuclease III [K10773; EC 3.2.2.-, 4.2.99.18]
* lig3 (122779190): DNA ligase 3 [K10776; EC 6.5.1.1]
* parp4 (122765343): protein mono-ADP-ribosyltransferase 3/4 [K10798; EC 2.4.2.-]
* parp3 (122768414): protein mono-ADP-ribosyltransferase 3/4 [K10798; EC 2.4.2.-]
* smug1 (122768411): single-strand selective monofunctional uracil DNA glycosylase [K10800; EC 3.2.2.-]
* mbd4 (122776726): methyl-CpG-binding domain protein 4 [K10801; EC 3.2.2.-]
* 122760511: high mobility group protein B1-like [K10802]
* hmgb1b (122773448): high mobility group protein B1b isoform X1 [K10802]
* 122780106: high mobility group-T protein-like [K10802]
* 122762451: DNA-repair protein XRCC1 [K10803]
* tdp1 (122771936): tyrosyl-DNA phosphodiesterase 1 [K10862; EC 3.1.4.-]
* aptx (122770473): aprataxin [K10863; EC 3.6.1.70, 3.6.1.71, 3.6.1.72]
* adprs (122783028): poly(ADP-ribose) glycohydrolase ARH3 [K11687; EC 3.2.1.143]
* tdg.2 (122776349): thymine-DNA glycosylase [K20813; EC 3.2.2.29]
* tdg.1 (122776371): thymine-DNA glycosylase [K20813; EC 3.2.2.29]
* parp1 (122783935): poly [ADP-ribose] polymerase 1 [K24070; EC 2.4.2.30]
* parp2 (122779397): poly [ADP-ribose] polymerase 2 [K28005; EC 2.4.2.30]
